# Phosphotransferase system (PTS) - Staphylococcus pettenkoferi
KEGG pathway spet02060
Organism: Staphylococcus pettenkoferi (Prokaryotes > Bacteria > Bacilli > Staphylococcus)
Derived from the reference map by orthology, which does not show that the pathway is active here.
Class: Environmental Information Processing > Membrane transport

Interactions and regulation (reference wiring, genes placed by orthology):
  ptsP activates CEP67_00240 [ptsH] by phosphorylation.
  CEP67_00240 [ptsH] activates CEP67_01695 [crr], CEP67_03080 [nagE], the complex of CEP67_07085 [malX] + CEP67_01695 [crr], CEP67_05480 [scrA]/CEP67_05950 [scrA], the complex of CEP67_09070 [treB] + CEP67_01695 [crr], CEP67_04970 [lacF], CEP67_04790 [cmtB]/CEP67_04780 [mtlA] and CEP67_07690 [manP] by phosphorylation.
  CEP67_01695 [crr] is linked to D-Glucose 6-phosphate (relation type not given).
  CEP67_03080 [nagE] is linked to N-Acetyl-D-glucosamine 6-phosphate (relation type not given).
  The complex of CEP67_07085 [malX] + CEP67_01695 [crr] is linked to Maltose 6'-phosphate/D-Glucose 6-phosphate (relation type not given).
  CEP67_05480 [scrA]/CEP67_05950 [scrA] is linked to Sucrose 6-phosphate (relation type not given).
  CEP67_01695 [crr] is linked to Arbutin 6-phosphate/Salicin 6-phosphate/6-Phospho-beta-D-glucosyl-(1,4)-D-glucose (relation type not given).
  CEP67_01695 [crr] is linked to N-Acetylmuramic acid 6-phosphate (relation type not given).
  The complex of CEP67_09070 [treB] + CEP67_01695 [crr] is linked to alpha,alpha'-Trehalose 6-phosphate (relation type not given).
  CEP67_07690 [manP] activates D-Mannose 6-phosphate by phosphorylation.
  CEP67_04790 [cmtB]/CEP67_04780 [mtlA] is linked to D-Mannitol 1-phosphate (relation type not given).
  CEP67_04970 [lacF] is linked to Lactose 6'-phosphate (relation type not given).
  CEP67_00240 [ptsH] activates CEP67_10455 [fruA] by phosphorylation.
  D-Glucose is linked to CEP67_01695 [crr] (relation type not given).
  pfkB is linked to beta-D-Fructose 1,6-bisphosphate (relation type not given).
  N-Acetyl-D-glucosamine is linked to CEP67_03080 [nagE] (relation type not given).
  Maltose/D-Glucose is linked to the complex of CEP67_07085 [malX] + CEP67_01695 [crr] (relation type not given).
  Sucrose is linked to CEP67_05480 [scrA]/CEP67_05950 [scrA] (relation type not given).
  Arbutin/Salicin/Cellobiose is linked to CEP67_01695 [crr] (relation type not given).
  alpha,alpha-Trehalose is linked to the complex of CEP67_09070 [treB] + CEP67_01695 [crr] (relation type not given).
  N-Acetylmuramate is linked to CEP67_01695 [crr] (relation type not given).
  Lactose is linked to CEP67_04970 [lacF] (relation type not given).
  Mannitol is linked to CEP67_04790 [cmtB]/CEP67_04780 [mtlA] (relation type not given).
  D-Mannose activates CEP67_07690 [manP] by phosphorylation.

Genes:
  ptsP (CEP67_00245): phosphoenolpyruvate--protein phosphotransferase [K08483; EC 2.7.3.9]
  CEP67_00240: phosphocarrier protein HPr [K02784]
  CEP67_01695: PTS glucose transporter subunit IIA [K02777; EC 2.7.1.-]
  CEP67_03080: PTS glucose transporter subunit IIBC [K02804; EC 2.7.1.193]
  CEP67_07085: PTS glucose transporter subunit IIB [K02791; EC 2.7.1.199, 2.7.1.208]
  CEP67_05480: permease [K02810; EC 2.7.1.211]
  CEP67_05950: PTS maltose transporter subunit IIBC [K02810; EC 2.7.1.211]
  CEP67_09070: PTS trehalose transporter subunit IIBC [K02819; EC 2.7.1.201]
  CEP67_07690: PTS mannose transporter subunit IIABC [K25814; EC 2.7.1.191]
  CEP67_04790: PTS mannitol transporter subunit IIA [K02798; EC 2.7.1.197]
  CEP67_04780: PTS mannitol transporter subunit IICB [K02800; EC 2.7.1.197]
  CEP67_04970: PTS lactose/cellobiose transporter subunit IIA [K02786; EC 2.7.1.207]
  CEP67_10455: PTS fructose transporter subunit IIC [K02770; EC 2.7.1.202]
  pfkB (CEP67_10450): 1-phosphofructokinase [K00882; EC 2.7.1.56]
